# Cell cycle organisation > cytokinesis > cell-plate formation

Organism: Punica granatum
Source: MapMan bin assignment (PLAZA 5.0)

Cell cycle organisation > cytokinesis > cell-plate formation > protein kinase (alpha-AURORA/AUR) (2):
- PGR031G1971
- PGR044G2493

Cell cycle organisation > cytokinesis > cell-plate formation > alpha-AURORA kinase activator (TPXL2/3) (1):
- PGR042G3061

Cell cycle organisation > cytokinesis > cell-plate formation > SNARE cell-plate vesicle fusion complex (10):
PGR004G0602, PGR004G1135, PGR031G0447, PGR031G0617, PGR042G2656, PGR044G0542, PGR044G2538, PGR083G2701, PGR119G0446, PGR142G2453

Cell cycle organisation > cytokinesis > cell-plate formation > cell-plate-SNARE assembly protein (SEC11/KEULE) (2):
PGR031G3789 PGR042G3418

Cell cycle organisation > cytokinesis > cell-plate formation > cell plate maturation factor (AIR9) (1):
PGR031G0553

Cell cycle organisation > cytokinesis > cell-plate formation > phragmoplastin (DRP1) (6):
PGR042G1185, PGR042G2247, PGR004G0983, PGR042G1804, PGR042G2676, PGR142G1868

Cell cycle organisation > cytokinesis > cell-plate formation > phragmoplastin-interacting factor (PHIP1) (1):
PGR142G2322

Identifier: 13.4.2
Parent bin: Cell cycle organisation > cytokinesis
Child terms with annotated genes: Cell cycle organisation > cytokinesis > cell-plate formation > protein kinase (alpha-AURORA/AUR) (2); Cell cycle organisation > cytokinesis > cell-plate formation > alpha-AURORA kinase activator (TPXL2/3) (1); Cell cycle organisation > cytokinesis > cell-plate formation > SNARE cell-plate vesicle fusion complex (10); Cell cycle organisation > cytokinesis > cell-plate formation > cell-plate-SNARE assembly protein (SEC11/KEULE) (2); Cell cycle organisation > cytokinesis > cell-plate formation > cell plate maturation factor (AIR9) (1); Cell cycle organisation > cytokinesis > cell-plate formation > phragmoplastin (DRP1) (6); Cell cycle organisation > cytokinesis > cell-plate formation > phragmoplastin-interacting factor (PHIP1) (1)
